Peptidoglycan biosynthesis - Nitrospira sp. KM1
KEGG pathway nif00550
Organism: Nitrospira sp. KM1 (Prokaryotes > Bacteria > Nitrospirota > Nitrospira)
Projected from a reference pathway through KEGG orthologs, so not all of it need apply to this organism.
Only part of this genome's gene assignments is listed here.
Class: Metabolism > Glycan biosynthesis and metabolism

Peptidoglycan is a macromolecule made of long aminosugar strands cross-linked by short peptides. It forms the cell wall in bacteria surrounding the cytoplasmic membrane. The glycan strands are typically comprised of repeating N-acetylglucosamine (GlcNAc) and N-acetylmuramic acid (MurNAc) disaccharides. Each MurNAc is linked to a peptide of three to five amino acid residues. Disaccharide subunits are first assembled on the cytoplasmic side of the bacterial membrane on a polyisoprenoid anchor (lipid I and II). Polymerization of disaccharide subunits by transglycosylases and cross-linking of glycan strands by transpeptidases occur on the other side of the membrane. Bacterial cell wall biosynthesis inhibitors form a major class of antibiotics.

Reactions:
* UDP-N-acetyl-alpha-D-glucosamine => UDP-N-acetyl-3-(1-carboxyvinyl)-D-glucosamine. Phosphoenolpyruvate + UDP-N-acetyl-alpha-D-glucosamine <=> UDP-N-acetyl-3-(1-carboxyvinyl)-D-glucosamine + Orthophosphate (R00660, EC 2.5.1.7). Catalysed by UDP-N-acetylglucosamine 1-carboxyvinyltransferase: murA (W02_32530).
* UDP-N-acetyl-3-(1-carboxyvinyl)-D-glucosamine => UDP-N-acetylmuramate. UDP-N-acetylmuramate + NAD+ <=> UDP-N-acetyl-3-(1-carboxyvinyl)-D-glucosamine + NADH + H+ (R03191, EC 1.3.1.98). Catalysed by UDP-N-acetylmuramate dehydrogenase: murB (W02_29720).
* UDP-N-acetylmuramate => UDP-N-acetylmuramoyl-L-alanine. ATP + UDP-N-acetylmuramate + L-Alanine <=> ADP + Orthophosphate + UDP-N-acetylmuramoyl-L-alanine (R03193, EC 6.3.2.8). Catalysed by UDP-N-acetylmuramate--alanine ligase: murC (W02_29710).
* UDP-N-acetylmuramoyl-L-alanine => UDP-N-acetylmuramoyl-L-alanyl-D-glutamate. ATP + UDP-N-acetylmuramoyl-L-alanine + D-Glutamate <=> ADP + Orthophosphate + UDP-N-acetylmuramoyl-L-alanyl-D-glutamate (R02783, EC 6.3.2.9). Catalysed by UDP-N-acetylmuramoylalanine--D-glutamate ligase: murD (W02_29680).
* UDP-N-acetylmuramoyl-L-alanyl-gamma-D-glutamyl-L-lysine + D-Alanyl-D-alanine => UDPMurNAc(oyl-L-Ala-D-gamma-Glu-L-Lys-D-Ala-D-Ala). ATP + UDP-N-acetylmuramoyl-L-alanyl-gamma-D-glutamyl-L-lysine + D-Alanyl-D-alanine <=> ADP + Orthophosphate + UDPMurNAc(oyl-L-Ala-D-gamma-Glu-L-Lys-D-Ala-D-Ala) (R04573, EC 6.3.2.10). Catalysed by UDP-N-acetylmuramoyl-tripeptide--D-alanyl-D-alanine ligase: murF (W02_29660).
* UDPMurNAc(oyl-L-Ala-D-gamma-Glu-L-Lys-D-Ala-D-Ala) + di-trans,poly-cis-Undecaprenyl phosphate => MurAc(oyl-L-Ala-D-gamma-Glu-L-Lys-D-Ala-D-Ala)-diphospho-undecaprenol. UDPMurNAc(oyl-L-Ala-D-gamma-Glu-L-Lys-D-Ala-D-Ala) + di-trans,poly-cis-Undecaprenyl phosphate <=> UMP + MurAc(oyl-L-Ala-D-gamma-Glu-L-Lys-D-Ala-D-Ala)-diphospho-undecaprenol (R05629, EC 2.7.8.13). Catalysed by phospho-N-acetylmuramoyl-pentapeptide-transferase: mraY (W02_29670).
* MurAc(oyl-L-Ala-D-gamma-Glu-L-Lys-D-Ala-D-Ala)-diphospho-undecaprenol => Undecaprenyl-diphospho-N-acetylmuramoyl-(N-acetylglucosamine)-L-alanyl-gamma-D-glutamyl-L-lysyl-D-alanyl-D-alanine. MurAc(oyl-L-Ala-D-gamma-Glu-L-Lys-D-Ala-D-Ala)-diphospho-undecaprenol + UDP-N-acetyl-alpha-D-glucosamine <=> Undecaprenyl-diphospho-N-acetylmuramoyl-(N-acetylglucosamine)-L-alanyl-gamma-D-glutamyl-L-lysyl-D-alanyl-D-alanine + UDP (R05662, EC 2.4.1.227). Catalysed by UDP-N-acetylglucosamine--N-acetylmuramyl-(pentapeptide) pyrophosphoryl-undecaprenol N-acetylglucosamine transferase: murG (W02_29700).
* UDP-N-acetylmuramoyl-L-alanyl-D-glutamate => UDP-N-acetylmuramoyl-L-alanyl-gamma-D-glutamyl-meso-2,6-diaminopimelate. ATP + UDP-N-acetylmuramoyl-L-alanyl-D-glutamate + meso-2,6-Diaminoheptanedioate <=> ADP + Orthophosphate + UDP-N-acetylmuramoyl-L-alanyl-gamma-D-glutamyl-meso-2,6-diaminopimelate (R02788, EC 6.3.2.13). Catalysed by UDP-N-acetylmuramoyl-L-alanyl-D-glutamate--2,6-diaminopimelate ligase: murE (W02_29650).
* UDP-N-acetylmuramoyl-L-alanyl-gamma-D-glutamyl-meso-2,6-diaminopimelate + D-Alanyl-D-alanine => UDP-N-acetylmuramoyl-L-alanyl-D-glutamyl-6-carboxy-L-lysyl-D-alanyl-D-alanine. ATP + UDP-N-acetylmuramoyl-L-alanyl-gamma-D-glutamyl-meso-2,6-diaminopimelate + D-Alanyl-D-alanine <=> ADP + Orthophosphate + UDP-N-acetylmuramoyl-L-alanyl-D-glutamyl-6-carboxy-L-lysyl-D-alanyl-D-alanine (R04617, EC 6.3.2.10). Catalysed by UDP-N-acetylmuramoyl-tripeptide--D-alanyl-D-alanine ligase: murF.
* UDP-N-acetylmuramoyl-L-alanyl-D-glutamyl-6-carboxy-L-lysyl-D-alanyl-D-alanine + di-trans,poly-cis-Undecaprenyl phosphate => Undecaprenyl-diphospho-N-acetylmuramoyl-L-alanyl-D-glutamyl-meso-2,6-diaminopimeloyl-D-alanyl-D-alanine. UDP-N-acetylmuramoyl-L-alanyl-D-glutamyl-6-carboxy-L-lysyl-D-alanyl-D-alanine + di-trans,poly-cis-Undecaprenyl phosphate <=> UMP + Undecaprenyl-diphospho-N-acetylmuramoyl-L-alanyl-D-glutamyl-meso-2,6-diaminopimeloyl-D-alanyl-D-alanine (R05630, EC 2.7.8.13). Catalysed by phospho-N-acetylmuramoyl-pentapeptide-transferase: mraY.
* Undecaprenyl-diphospho-N-acetylmuramoyl-L-alanyl-D-glutamyl-meso-2,6-diaminopimeloyl-D-alanyl-D-alanine => Undecaprenyl-diphospho-N-acetylmuramoyl-(N-acetylglucosamine)-L-alanyl-D-glutamyl-meso-2,6-diaminopimeloyl-D-alanyl-D-alanine. Undecaprenyl-diphospho-N-acetylmuramoyl-L-alanyl-D-glutamyl-meso-2,6-diaminopimeloyl-D-alanyl-D-alanine + UDP-N-acetyl-alpha-D-glucosamine <=> Undecaprenyl-diphospho-N-acetylmuramoyl-(N-acetylglucosamine)-L-alanyl-D-glutamyl-meso-2,6-diaminopimeloyl-D-alanyl-D-alanine + UDP (R05032, EC 2.4.1.227). Catalysed by UDP-N-acetylglucosamine--N-acetylmuramyl-(pentapeptide) pyrophosphoryl-undecaprenol N-acetylglucosamine transferase: murG.
* UDP-N-acetyl-3-(1-carboxyvinyl)-D-glucosamine => UDP-N-acetylmuramate. UDP-N-acetylmuramate + NADP+ <=> UDP-N-acetyl-3-(1-carboxyvinyl)-D-glucosamine + NADPH + H+ (R03192, EC 1.3.1.98). Catalysed by UDP-N-acetylmuramate dehydrogenase: murB.
* D-Alanine <=> D-Alanyl-D-alanine. ATP + 2 D-Alanine <=> ADP + Orthophosphate + D-Alanyl-D-alanine (R01150, EC 6.3.2.4). Catalysed by D-alanine-D-alanine ligase: ddlA (W02_27610), ddlB (W02_29730).
* trans,trans-Farnesyl diphosphate => di-trans,poly-cis-Undecaprenyl diphosphate. trans,trans-Farnesyl diphosphate + 8 Isopentenyl diphosphate <=> di-trans,poly-cis-Undecaprenyl diphosphate + 8 Diphosphate (R06447, EC 2.5.1.31). Catalysed by undecaprenyl diphosphate synthase: ispU (W02_41390).
* di-trans,poly-cis-Undecaprenyl diphosphate => di-trans,poly-cis-Undecaprenyl phosphate. di-trans,poly-cis-Undecaprenyl diphosphate + H2O <=> di-trans,poly-cis-Undecaprenyl phosphate + Orthophosphate (R05627, EC 3.6.1.27). Catalysed by undecaprenyl-diphosphatase: uppP (W02_33460).

Other genes on the map:
* ftsI (W02_29640): Peptidoglycan glycosyltransferase [K03587; EC 3.4.16.4]
* ftsW (W02_29690): peptidoglycan glycosyltransferase [K03588; EC 2.4.99.28]
* mtgA (W02_22950): Monofunctional biosynthetic peptidoglycan transglycosylase [K03814; EC 2.4.99.28]
* mrcA (W02_20130): Penicillin-binding protein 1A [K05366; EC 2.4.99.28, 3.4.16.4]
* mrdA (W02_32770): Penicillin-binding protein 2 [K05515; EC 3.4.16.4]
* mrdB (W02_32780): peptidoglycan glycosyltransferase [K05837; EC 2.4.99.28]
